Pentose phosphate pathway - Marilutibacter maris
KEGG pathway lmb00030
Organism: Marilutibacter maris (Prokaryotes > Bacteria > other Gammaproteobacteria > Marilutibacter)
Genes are placed on KEGG's reference pathway by orthology. The organism may not use every step.
Class: Metabolism > Carbohydrate metabolism

Pentose phosphate pathway, non-oxidative phase, fructose-6P => ribose-5P (module M00007, complete in this genome)
Step 1: D-Fructose 6-phosphate + D-Glyceraldehyde 3-phosphate <=> D-Erythrose 4-phosphate + D-Xylulose 5-phosphate (R01067, EC 2.2.1.1). Catalysed by transketolase: C9I47_2685.
Step 2: D-Erythrose 4-phosphate + D-Fructose 6-phosphate <=> Sedoheptulose 7-phosphate + D-Glyceraldehyde 3-phosphate. Sedoheptulose 7-phosphate + D-Glyceraldehyde 3-phosphate <=> D-Erythrose 4-phosphate + D-Fructose 6-phosphate (R08575, EC 2.2.1.2). Catalysed by transaldolase: C9I47_0369.
Step 3: Sedoheptulose 7-phosphate + D-Glyceraldehyde 3-phosphate <=> D-Ribose 5-phosphate + D-Xylulose 5-phosphate (R01641, EC 2.2.1.1). Catalysed by transketolase: C9I47_2685.
Step 4: D-Xylulose 5-phosphate <=> D-Ribulose 5-phosphate. D-Ribulose 5-phosphate <=> D-Xylulose 5-phosphate (R01529, EC 5.1.3.1). Catalysed by ribulose-phosphate 3-epimerase: C9I47_0652.
Step 5: D-Ribulose 5-phosphate <=> D-Ribose 5-phosphate. D-Ribose 5-phosphate <=> D-Ribulose 5-phosphate (R01056, EC 5.3.1.6). Catalysed by ribose 5-phosphate isomerase A: C9I47_2742.

Entner-Doudoroff pathway, glucose-6P => glyceraldehyde-3P + pyruvate (module M00008, complete in this genome)
Step 1: beta-D-Glucose 6-phosphate => D-Glucono-1,5-lactone 6-phosphate. beta-D-Glucose 6-phosphate + NADP+ <=> D-Glucono-1,5-lactone 6-phosphate + NADPH + H+ (R02736, EC 1.1.1.363, 1.1.1.49). Catalysed by glucose-6-phosphate 1-dehydrogenase: C9I47_3150.
Step 2: D-Glucono-1,5-lactone 6-phosphate => 6-Phospho-D-gluconate. D-Glucono-1,5-lactone 6-phosphate + H2O <=> 6-Phospho-D-gluconate (R02035, EC 3.1.1.31). Catalysed by 6-phosphogluconolactonase: C9I47_3149.
Step 3: 6-Phospho-D-gluconate => 2-Dehydro-3-deoxy-6-phospho-D-gluconate. 6-Phospho-D-gluconate <=> 2-Dehydro-3-deoxy-6-phospho-D-gluconate + H2O (R02036, EC 4.2.1.12). Catalysed by phosphogluconate dehydratase: C9I47_3148.
Step 4: 2-Dehydro-3-deoxy-6-phospho-D-gluconate <=> D-Glyceraldehyde 3-phosphate + Pyruvate (R05605, EC 4.1.2.14). Catalysed by 2-dehydro-3-deoxyphosphogluconate aldolase / (4S)-4-hydroxy-2-oxoglutarate aldolase: C9I47_3147.

Pentose phosphate pathway (Pentose phosphate cycle) (module M00004, partly present)
Step 1: beta-D-Glucose 6-phosphate => D-Glucono-1,5-lactone 6-phosphate. Reaction R02736 (C9I47_3150), as in step 1 of module M00008. Alternatively: beta-D-Glucose 6-phosphate + NAD+ <=> D-Glucono-1,5-lactone 6-phosphate + NADH + H+ (R10907, EC 1.1.1.363). Catalysed by glucose-6-phosphate 1-dehydrogenase: C9I47_3150.
Step 2: D-Glucono-1,5-lactone 6-phosphate => 6-Phospho-D-gluconate. Reaction R02035 (C9I47_3149), as in step 2 of module M00008.
Step 3: 6-Phospho-D-gluconate => D-Ribulose 5-phosphate. Reaction R01528 or R10221. No gene is listed for this step.
Step 4: D-Ribulose 5-phosphate <=> D-Xylulose 5-phosphate. Reaction R01529 (C9I47_0652), as in step 4 of module M00007.
Step 5: From the product of step 3: D-Ribulose 5-phosphate <=> D-Ribose 5-phosphate. Reaction R01056 (C9I47_2742), as in step 5 of module M00007.
Step 6: D-Ribose 5-phosphate + D-Xylulose 5-phosphate <=> Sedoheptulose 7-phosphate + D-Glyceraldehyde 3-phosphate. Reaction R01641 (C9I47_2685), as in step 3 of module M00007.
Step 7: Sedoheptulose 7-phosphate + D-Glyceraldehyde 3-phosphate <=> D-Erythrose 4-phosphate + D-Fructose 6-phosphate. Reaction R08575 (C9I47_0369), as in step 2 of module M00007.
Step 8: D-Erythrose 4-phosphate + D-Xylulose 5-phosphate <=> D-Fructose 6-phosphate + D-Glyceraldehyde 3-phosphate. Reaction R01067 (C9I47_2685), as in step 1 of module M00007.
Step 9: D-Fructose 6-phosphate <=> alpha-D-Glucose 6-phosphate. alpha-D-Glucose 6-phosphate <=> D-Fructose 6-phosphate (R13199, EC 5.3.1.9). Catalysed by glucose-6-phosphate isomerase: C9I47_2006.
Step 10: alpha-D-Glucose 6-phosphate <=> beta-D-Glucose 6-phosphate (R02739, EC 5.3.1.9). Catalysed by glucose-6-phosphate isomerase: C9I47_2006.

Further reactions
- D-Fructose 6-phosphate => D-Fructose 1,6-bisphosphate. ATP + D-Fructose 6-phosphate <=> ADP + D-Fructose 1,6-bisphosphate (R00756, EC 2.7.1.11). Catalysed by ATP-dependent phosphofructokinase / diphosphate-dependent phosphofructokinase: C9I47_2761.
- D-Fructose 1,6-bisphosphate <=> D-Glyceraldehyde 3-phosphate. D-Fructose 1,6-bisphosphate <=> Glycerone phosphate + D-Glyceraldehyde 3-phosphate (R01068, EC 4.1.2.13). Catalysed by fructose-bisphosphate aldolase, class I: C9I47_2652.
- D-Ribose 5-phosphate <=> 5-Phospho-alpha-D-ribose 1-diphosphate. ATP + D-Ribose 5-phosphate <=> AMP + 5-Phospho-alpha-D-ribose 1-diphosphate (R01049, EC 2.7.6.1). Catalysed by ribose-phosphate pyrophosphokinase: C9I47_2359.
- D-Fructose 6-phosphate <=> D-Fructose 1,6-bisphosphate. Diphosphate + D-Fructose 6-phosphate <=> Orthophosphate + D-Fructose 1,6-bisphosphate (R00764, EC 2.7.1.90). Catalysed by ATP-dependent phosphofructokinase / diphosphate-dependent phosphofructokinase: C9I47_2761.
- D-Fructose 1,6-bisphosphate => D-Fructose 6-phosphate. D-Fructose 1,6-bisphosphate + H2O <=> D-Fructose 6-phosphate + Orthophosphate (R00762, EC 3.1.3.11). Catalysed by fructose-1,6-bisphosphatase I: C9I47_0025.
- alpha-D-Glucose 6-phosphate <=> beta-D-Fructose 6-phosphate (R02740, EC 5.3.1.9). Catalysed by glucose-6-phosphate isomerase: C9I47_2006.
- D-Ribose <=> D-Ribose 5-phosphate. ATP + D-Ribose <=> ADP + D-Ribose 5-phosphate (R01051, EC 2.7.1.15). Catalysed by ribokinase: C9I47_2608, C9I47_0977.
- alpha-D-Ribose 1-phosphate <=> D-Ribose 5-phosphate (R01057, EC 5.4.2.2). Catalysed by phosphomannomutase / phosphoglucomutase: C9I47_3076.
- Deoxyribose <=> 2-Deoxy-D-ribose 5-phosphate. 2-Deoxy-D-ribose 5-phosphate + ADP <=> Deoxyribose + ATP (R02750, EC 2.7.1.15). Catalysed by ribokinase: C9I47_2608, C9I47_0977.

Modules complete in this genome
- PRPP biosynthesis, ribose-5P => PRPP (M00005)
- Pentose phosphate pathway, non-oxidative phase, fructose-6P => ribose-5P (M00007)
- Entner-Doudoroff pathway, glucose-6P => glyceraldehyde-3P + pyruvate (M00008)
